Organism: Erysiphe necator. Proteins placed by automatic annotation (unreviewed entries).

Sub-pathway: N-acetyl-alpha-D-glucosamine 1-phosphate from alpha-D-glucosamine 6-phosphate (route I)
Step 1 of 2: glucosamine-phosphate N-acetyltransferase (EC 2.3.1.4). Genes: EV44_g1483 (A0A0B1PB30)
  D-glucosamine 6-phosphate + acetyl-CoA = N-acetyl-D-glucosamine 6-phosphate + CoA + H(+) [RHEA:10292]
Step 2 of 2: phosphoacetylglucosamine mutase (EC 5.4.2.3). Genes: EV44_g2397 (A0A0B1PEY4)
  N-acetyl-alpha-D-glucosamine 1-phosphate = N-acetyl-D-glucosamine 6-phosphate [RHEA:23804]

Sub-pathway: alpha-D-glucosamine 6-phosphate from D-fructose 6-phosphate
Step 1 of 1: glutamine--fructose-6-phosphate transaminase (isomerizing) (EC 2.6.1.16). Genes: EV44_g1686 (A0A0B1NZW7)
  D-fructose 6-phosphate + L-glutamine = D-glucosamine 6-phosphate + L-glutamate [RHEA:13237]

Pathway: UDP-N-acetyl-alpha-D-glucosamine biosynthesis (nucleotide-sugar biosynthesis) in Erysiphe necator.
